L-threonine biosynthesis in Polaribacter aestuariivivens

Class: Amino-acid biosynthesis. Proteins placed by automatic annotation (unreviewed entries).

Sub-pathway: L-threonine from L-aspartate
Step 1 of 5: aspartate kinase (EC 2.7.2.4). Genes: FDT66_11040 (A0A5S3N485)
  L-aspartate + ATP = 4-phospho-L-aspartate + ADP [RHEA:23776]
Step 1 of 5: aspartate kinase (EC 2.7.2.4); homoserine dehydrogenase (EC 1.1.1.3). Genes: thrA (FDT66_08980, A0A5S3N3Q4), thrA (FDT66_01535, A0A5S3NAM3)
  L-aspartate + ATP = 4-phospho-L-aspartate + ADP [RHEA:23776]
  L-homoserine + NAD(+) = L-aspartate 4-semialdehyde + NADH + H(+) [RHEA:15757]
  L-homoserine + NADP(+) = L-aspartate 4-semialdehyde + NADPH + H(+) [RHEA:15761]
Step 2 of 5: aspartate-semialdehyde dehydrogenase (EC 1.2.1.11). Genes: asd (FDT66_07280, A0A5S3N5B4)
  L-aspartate 4-semialdehyde + phosphate + NADP(+) = 4-phospho-L-aspartate + NADPH + H(+) [RHEA:24284]
Step 4 of 5: homoserine kinase (EC 2.7.1.39). Genes: thrB (FDT66_08975, A0A5S3N4B6)
  L-homoserine + ATP = O-phospho-L-homoserine + ADP + H(+) [RHEA:13985]
Step 5 of 5: threonine synthase (EC 4.2.3.1). Genes: thrC (FDT66_08970, A0A5S3NAS1)
  O-phospho-L-homoserine + H2O = L-threonine + phosphate [RHEA:10840]
